UDP-N-acetyl-alpha-D-glucosamine biosynthesis in Klebsiella michiganensis KCTC 1686

Class: Nucleotide-sugar biosynthesis. Proteins placed by automatic annotation (unreviewed entries).

Sub-pathway: UDP-N-acetyl-alpha-D-glucosamine from N-acetyl-alpha-D-glucosamine 1-phosphate
Step 1 of 1: UDP-N-acetylglucosamine diphosphorylase (EC 2.7.7.23); glucosamine-1-phosphate N-acetyltransferase (EC 2.3.1.157). Genes: glmU (KOX_06685, A0A0H3H5X9)
  N-acetyl-alpha-D-glucosamine 1-phosphate + UTP + H(+) = UDP-N-acetyl-alpha-D-glucosamine + diphosphate [RHEA:13509]
  alpha-D-glucosamine 1-phosphate + acetyl-CoA = N-acetyl-alpha-D-glucosamine 1-phosphate + CoA + H(+) [RHEA:13725]
